Organism: Xenopus tropicalis

Receptors in cell-cell communication lists:
- flrt1: listed by ConnectomeDB2025; inferred from the human pair; PMID 26633812
- flrt2: listed by ConnectomeDB2025; inferred from the human pair; PMID 26633812
- flrt3 (Leucine-rich repeat transmembrane protein FLRT3): listed by ConnectomeDB2025; inferred from the human pair; PMID 26633812

Ligand: unc5a